Pyruvate metabolism in Cuneatibacter caecimuris DSM 29486
Subsystem of AGORA2 Cuneatibacter caecimuris DSM 29486, a genome-scale metabolic model of Cuneatibacter caecimuris DSM 29486, version 2.01. It holds 19 reactions and 24 genes.

reaction | equation | compartment | EC | gene rule | PMID
aldehyde dehydrogenase (aminoacetaldehyde, nad[c]) | Aminoacetaldehyde + H2O + NAD+ <=> Glycine + 2 H+ + NADH | cytosol | 1.2.1.3 | Cuneatibacter_caecimuris_DSM_29486__.RAST.CDS.3110 | -
acetaldehyde dehydrogenase (acetylating) | Acetaldehyde + CoA + NAD+ <=> Acetyl-CoA + H+ + NADH | cytosol | 1.2.1.10 | Cuneatibacter_caecimuris_DSM_29486__.RAST.CDS.2249 | -
Acetyl-CoA:carbon-dioxide ligase (ADP-forming) | Acetyl-CoA + Carboxybiotin-carboxyl-carrier protein => Holocarboxylase (biotin covalent bound to Lys residue of apoC) + Malonyl-CoA | cytosol | 6.4.1.2 | Cuneatibacter_caecimuris_DSM_29486__.RAST.CDS.1505 and (Cuneatibacter_caecimuris_DSM_29486__.RAST.CDS.2975 or Cuneatibacter_caecimuris_DSM_29486__.RAST.CDS.1505) | -
Pyruvate-flavodoxin oxidoreductase (EC 1.2.7.-) | Acetyl-CoA + CO2 + Reduced ferredoxin <=> CoA + Oxidized ferredoxin + H+ + Pyruvate | cytosol | 1.2.7.1 | Cuneatibacter_caecimuris_DSM_29486__.RAST.CDS.425 or Cuneatibacter_caecimuris_DSM_29486__.RAST.CDS.424 or Cuneatibacter_caecimuris_DSM_29486__.RAST.CDS.424 or Cuneatibacter_caecimuris_DSM_29486__.RAST.CDS.425 or Cuneatibacter_caecimuris_DSM_29486__.RAST.CDS.1483 | -
D-Lactate Dehydrogenase | D-lactate + NAD+ <=> H+ + NADH + Pyruvate | cytosol | 1.1.1.28 | Cuneatibacter_caecimuris_DSM_29486__.RAST.CDS.3241 or Cuneatibacter_caecimuris_DSM_29486__.RAST.CDS.199 | -
pyruvate formate lyase | CoA + Pyruvate => Acetyl-CoA + Formate | cytosol | 2.3.1.54 | (Cuneatibacter_caecimuris_DSM_29486__.RAST.CDS.824 or Cuneatibacter_caecimuris_DSM_29486__.RAST.CDS.153 or Cuneatibacter_caecimuris_DSM_29486__.RAST.CDS.2283 or Cuneatibacter_caecimuris_DSM_29486__.RAST.CDS.2281) or (Cuneatibacter_caecimuris_DSM_29486__.RAST.CDS.2280 or Cuneatibacter_caecimuris_DSM_29486__.RAST.CDS.152) | -
phosphotransacetylase | Acetyl-CoA + phosphate <=> Acetyl phosphate + CoA | cytosol | 2.3.1.8 | Cuneatibacter_caecimuris_DSM_29486__.RAST.CDS.84 | -
acetate kinase | Acetate + ATP <=> Acetyl phosphate + ADP | cytosol | 2.7.2.1 | Cuneatibacter_caecimuris_DSM_29486__.RAST.CDS.133 | -
alcohol dehydrogenase (glycerol) | D-Glyceraldehyde + H+ + NADH <=> Glycerol + NAD+ | cytosol | 1.1.1.1 | Cuneatibacter_caecimuris_DSM_29486__.RAST.CDS.2511 or Cuneatibacter_caecimuris_DSM_29486__.RAST.CDS.2249 | -
alcohol dehydrogenase (butanol) | butanol + NAD+ <=> Butanal + H+ + NADH | cytosol | 1.1.1.- | Cuneatibacter_caecimuris_DSM_29486__.RAST.CDS.2314 and unknown gene | -
L-Lactate dehydrogenase, irreversible | 2 Ferricytochrome c + L-lactate => 2 Ferrocytochrome C + 2 H+ + Pyruvate | cytosol | - | Cuneatibacter_caecimuris_DSM_29486__.RAST.CDS.579 | -
L-Lactate dehydrogenase (ubiquinone) | L-lactate + Ubiquinone-8 => Pyruvate + Ubiquinol-8 | cytosol | 1.1.2.3 | Cuneatibacter_caecimuris_DSM_29486__.RAST.CDS.579 | -
L-Lactate dehydrogenase (menaquinone) | L-lactate + Menaquinone 8 => Menaquinol 8 + Pyruvate | cytosol | 1.1.2.3 | Cuneatibacter_caecimuris_DSM_29486__.RAST.CDS.579 | -
Malic Enzyme (NADP) | L-malate + NADP+ => CO2 + NADPH + Pyruvate | cytosol | 1.1.1.40 | Cuneatibacter_caecimuris_DSM_29486__.RAST.CDS.3157 | -
Methylglyoxal Synthase | Dihydroxyacetone phosphate => methylglyoxal + phosphate | cytosol | 4.2.3.3 | Cuneatibacter_caecimuris_DSM_29486__.RAST.CDS.2755 | -
Lactoylglutathione Lyase | Reduced glutathione + methylglyoxal => (R)-S-lactoylglutathionate(1-) | cytosol | 4.4.1.5 | Cuneatibacter_caecimuris_DSM_29486__.RAST.CDS.535 | -
Hydroxyacylglutathione Hydrolase | H2O + (R)-S-lactoylglutathionate(1-) => Reduced glutathione + H+ + D-lactate | cytosol | 3.1.2.6 | Cuneatibacter_caecimuris_DSM_29486__.RAST.CDS.2052 | -
D-Lactate dehydrogenase irreversible | 2 Ferricytochrome c + D-lactate => 2 Ferrocytochrome C + 2 H+ + Pyruvate | cytosol | 1.1.2.4, 1.1.2.5 | Cuneatibacter_caecimuris_DSM_29486__.RAST.CDS.199 or Cuneatibacter_caecimuris_DSM_29486__.RAST.CDS.3241 | -
D-lactate dehydrogenase | D-lactate + Ubiquinone-8 => Pyruvate + Ubiquinol-8 | cytosol | 1.1.2.4 | Cuneatibacter_caecimuris_DSM_29486__.RAST.CDS.3241 or Cuneatibacter_caecimuris_DSM_29486__.RAST.CDS.199 | -

Genes: Cuneatibacter_caecimuris_DSM_29486__.RAST.CDS.3110, Cuneatibacter_caecimuris_DSM_29486__.RAST.CDS.2249, Cuneatibacter_caecimuris_DSM_29486__.RAST.CDS.1505, Cuneatibacter_caecimuris_DSM_29486__.RAST.CDS.2975, Cuneatibacter_caecimuris_DSM_29486__.RAST.CDS.133, Cuneatibacter_caecimuris_DSM_29486__.RAST.CDS.2511, Cuneatibacter_caecimuris_DSM_29486__.RAST.CDS.2314, Cuneatibacter_caecimuris_DSM_29486__.RAST.CDS.199, Cuneatibacter_caecimuris_DSM_29486__.RAST.CDS.3241, Cuneatibacter_caecimuris_DSM_29486__.RAST.CDS.2052, Cuneatibacter_caecimuris_DSM_29486__.RAST.CDS.535, Cuneatibacter_caecimuris_DSM_29486__.RAST.CDS.579, Cuneatibacter_caecimuris_DSM_29486__.RAST.CDS.3157, Cuneatibacter_caecimuris_DSM_29486__.RAST.CDS.2755, Cuneatibacter_caecimuris_DSM_29486__.RAST.CDS.824, Cuneatibacter_caecimuris_DSM_29486__.RAST.CDS.153, Cuneatibacter_caecimuris_DSM_29486__.RAST.CDS.2283, Cuneatibacter_caecimuris_DSM_29486__.RAST.CDS.2281, Cuneatibacter_caecimuris_DSM_29486__.RAST.CDS.2280, Cuneatibacter_caecimuris_DSM_29486__.RAST.CDS.152, Cuneatibacter_caecimuris_DSM_29486__.RAST.CDS.425, Cuneatibacter_caecimuris_DSM_29486__.RAST.CDS.424, Cuneatibacter_caecimuris_DSM_29486__.RAST.CDS.1483, Cuneatibacter_caecimuris_DSM_29486__.RAST.CDS.84